Organism: Solanum tuberosum
Source: MapMan bin assignment (PLAZA 5.0)

3-ketoacyl-CoA synthase (23):
LOC102605420, PGSC0003DMG400014568, PGSC0003DMG400007373, LOC102584033, LOC102600830, LOC102593540, LOC107061579, PGSC0003DMG400016315, LOC102606072, LOC102593322, LOC102580961, LOC102593970, LOC102594358, LOC102603796, LOC102579720, LOC102590104, LOC102580517, LOC102596949, PGSC0003DMG400040632, LOC102594691, PGSC0003DMG400016276, CER6, LOC102581538

Subgroup 2 (7):
PGSC0003DMG400010044 PGSC0003DMG400012742 LOC102583082 LOC102595316 PGSC0003DMG400023810 LOC102580061 PGSC0003DMG400002420

MapMan bin: Lipid metabolism > fatty acid biosynthesis > endoplasmic reticulum-localized fatty acid elongase (FAE) system > fatty acid elongation complex > condensing enzyme activities
Identifier: 5.1.6.1.4
Parent bin: Lipid metabolism > fatty acid biosynthesis > endoplasmic reticulum-localized fatty acid elongase (FAE) system > fatty acid elongation complex
Child terms with annotated genes: Lipid metabolism > fatty acid biosynthesis > endoplasmic reticulum-localized fatty acid elongase (FAE) system > fatty acid elongation complex > condensing enzyme activities > 3-ketoacyl-CoA synthase (KCS) (23); Lipid metabolism > fatty acid biosynthesis > endoplasmic reticulum-localized fatty acid elongase (FAE) system > fatty acid elongation complex > condensing enzyme activities > condensing enzyme (ELO) (7)
